# Biosynthesis of vancomycin group antibiotics - Dolichospermum flos-aquae
KEGG pathway dfs01055
Organism: Dolichospermum flos-aquae (Prokaryotes > Bacteria > Cyanobacteriota > Dolichospermum)
Projected from a reference pathway through KEGG orthologs, so not all of it need apply to this organism.
Class: Metabolism > Metabolism of terpenoids and polyketides

Reactions:
  dTDP-glucose => dTDP-4-oxo-6-deoxy-D-glucose. dTDP-glucose <=> dTDP-4-oxo-6-deoxy-D-glucose + H2O (R06513, EC 4.2.1.46). Catalysed by dTDP-glucose 4,6-dehydratase: rfbB (HGD76_23815).
  (S)-4-Hydroxymandelate => 4-Hydroxyphenylglyoxylate. (S)-4-Hydroxymandelate + Oxygen <=> 4-Hydroxyphenylglyoxylate + Hydrogen peroxide (R06633, EC 1.1.3.46). Catalysed by 4-hydroxymandelate oxidase: HGD76_08665.

Compounds on the reference map, across all species:
L-Tyrosine; Malonyl-CoA; dTDP-glucose; 3-(4-Hydroxyphenyl)pyruvate; (S)-4-Hydroxymandelate; 4-Hydroxyphenylglyoxylate; dTDP-3,4-dioxo-2,6-dideoxy-D-glucose; Vancomycin; dTDP-4-oxo-6-deoxy-D-glucose; Chloroeremomycin; 3,5-Dihydroxy-phenylglycine; dTDP-3-amino-2,3,6-trideoxy-4-keto-D-glucose; dTDP-3-amino-2,3,6-trideoxy-C-methyl-D-erythro-hexopyranos-4-ulose; dTDP-L-4-oxovancosamine; dTDP-L-epivancosamine; dTDP-L-vancosamine; L-4-Hydroxyphenylglycine; 3,5-Dihydroxyphenylacetyl-CoA; 3,5-Dihydroxyphenylglyoxylate

Related pathways:
  Phenylalanine, tyrosine and tryptophan biosynthesis; Amino sugar and nucleotide sugar metabolism; Pyruvate metabolism
